vernolate biosynthesis I

Organism: Helianthus annuus
Source: SunflowerCyc enzyme list, placed on PMN pathways by enzyme name (computationally predicted pathway/genome database)

Steps:
1. a [glycerolipid]-linoleate + 2 ferrocytochrome b5 + dioxygen + 2 H+ => a [glycerolipid]-vernolate + 2 ferricytochrome b5 + H2O (EC 1.14.18; RXN-9703)
   enzyme: linoleate 12-epoxygenase, encoded by HanXRQChr16g0527131, HanXRQChr16g0527091, HanXRQChr16g0527101, HanXRQChr16g0527111, HanXRQChr16g0527141, HanXRQChr16g0527161, HanXRQChr16g0515591, HanXRQChr05g0147031, HanXRQChr12g0375921, HanXRQChr17g0566441

Genes (10): HanXRQChr16g0527131, HanXRQChr16g0527091, HanXRQChr16g0527101, HanXRQChr16g0527111, HanXRQChr16g0527141, HanXRQChr16g0527161, HanXRQChr16g0515591, HanXRQChr05g0147031, HanXRQChr12g0375921, HanXRQChr17g0566441

Identifier: PWY-6014
Synonyms: vernolic acid biosynthesis I
Pathway class: Vernolate Biosynthesis
Linked pathways: a [glycerolipid]-linoleate -> linoleate biosynthesis I (plants)
Evidence in the reference record: computational

Summary (from the reference record of this pathway):
Vernolic acid is an unusual fatty acid containing an epoxy bond. It was found in high concentration in seed oils of the Vernonia sp, Crepis palaestina as well as Euphorbia lagascae (from 60 up to 75%). Epoxy fatty acids are widely used as plastisizers. Divergent classes of enzymes have been reported to catalyze the synthesis of vernolic acid from linoleic acid. In developing seeds of Euphorbia lagascae, the epoxidation reaction can be catalyzed by a cytochrome P450 which acts on linoleic acid bound to phosphatidylcholine [PMID 8489257] as well as on free linoleic acids [PMID 8267615]. A peroxygenase was also reported in this plant to epoxidize free linoleic acid to vernolic acid [PMID 8267615]. In contrast, in Crepis palaestina, a fatty acid desaturase-like enzyme is involved [PMID 9572738].
